Mycoplasmopsis felis 329

Carbohydrate-active enzymes of this genome, by CAZy family (locus or protein name [GenBank protein]).
Taxonomy ID: 33923
Lineage: cellular organisms; Bacteria; Bacillati; Mycoplasmatota; Mycoplasmoidales; Metamycoplasmataceae; Mycoplasmopsis
Glycoside Hydrolases (GH) in 5 proteins; GlycosylTransferases (GT) in 1 proteins; Carbohydrate Esterases (CE) in 1 proteins; Carbohydrate-Binding Modules (CBM) in 1 proteins

GH13
  O7984_01000 [WRX06827.1]
  O7984_00600 [WRX06753.1]
  O7984_01135 [WRX06854.1]
GH65
  O7984_01140 [WRX06855.1]
GTnc
  O7984_01790 [WRX06983.1]
CE9
  O7984_00805 [WRX06792.1]
CBM48+GH13
  O7984_01130 [WRX06853.1]